glutathione-peroxide redox reactions

Organism: Prunus persica
Source: PpersicaCyc enzyme list, placed on PMN pathways by enzyme name (computationally predicted pathway/genome database)

Steps:
1. 2 glutathione + hydrogen peroxide => glutathione disulfide + 2 H2O (EC 1.11.1.9; GLUTATHIONE-PEROXIDASE-RXN)
   enzyme: glutathione peroxidase, encoded by Prupe.5G098600, Prupe.1G395200, Prupe.5G098700, Prupe.5G098500, Prupe.5G098400, Prupe.1G186500, Prupe.8G244300, Prupe.3G178200, Prupe.3G178300
   follows step 3
2. 2 glutathione + a hydroperoxy-fatty-acyl-[lipid] => glutathione disulfide + a hydroxy-fatty-acyl-[lipid] + H2O (EC 1.11.1.12; 1.11.1.12-RXN)
   enzyme: glutathione peroxidase, encoded by Prupe.5G098600, Prupe.1G395200, Prupe.5G098700, Prupe.5G098500, Prupe.5G098400, Prupe.1G186500, Prupe.8G244300, Prupe.3G178200, Prupe.3G178300
   follows step 3
3. glutathione disulfide + NADPH + H+ => 2 glutathione + NADP+ (EC 1.8.1.7; GLUTATHIONE-REDUCT-NADPH-RXN)
   enzyme: glutathione reductase, encoded by Prupe.1G004800, Prupe.4G045700, Prupe.8G231700
   follows step 1

Genes (12): Prupe.5G098600, Prupe.1G395200, Prupe.5G098700, Prupe.5G098500, Prupe.5G098400, Prupe.1G186500, Prupe.8G244300, Prupe.3G178200, Prupe.3G178300, Prupe.1G004800, Prupe.4G045700, Prupe.8G231700

Identifier: PWY-4081
Pathway class: Reductant Biosynthesis
Evidence in the reference record: computational

Summary (from the reference record of this pathway):
General background: Within their life cycle plants are constantly confronted with the production of reactive oxygen species (ROS) generated in several metabolic processes such as photosynthesis and respiration. Plants have developed a sophisticated defense system including non-enzymatic and highly efficient enzymatic mechanisms to be protected from oxidative damage [PMID 11867229]. Thiols such as the main thiol and reductant in plants glutathione are involved in the detoxification of ROS and related stress factors maintaining the redox balance of the cell (see γ-glutamyl cycle). About the pathway: This pathway shows the reduction of various molecules such as peroxides, or protein-disulfides that are formed from two molecules of glutathione (GSH) and are condensed into the oxidized form of glutathione disulfide (GSSG). The Arabidopsis genome contains a small group of 8 genes encoding for glutathione peroxidases (GLX1-8) which have been shown to be expressed in various cell compartments [PMID 14617062] [PMID 17096689]. Amongst those GLX6 has been demonstrated to catalyze the reduction of hydroperoxides of phospholipids, hence acting as a phospholipid hydroperoxide glutathione peroxidase (PHGPX) (EC 1.11.1.12) in both mitochondria and cytosol [PMID 9511228] [PMID 14617062]. The exact molecular function of most of the remaining glutathione peroxidases remain to be experimentally verified, but it has been suggested that those isoenzymes may function to detoxify hydrogen peroxide using thioredoxin instead of glutathione [PMID 17096689]. The back reaction from GSSG to GSH is catalyzed by glutathione reductase. The gene encoding this enzyme has been identified and characterized in Arabidopsis thaliana. Genomic southern analysis indicates that GR exists as a single copy gene in Arabidopsis thaliana.
